Pathway: Selenocompound metabolism - Cohnella candida
KEGG pathway coh00450
Organism: Cohnella candida (Prokaryotes > Bacteria > Bacilli > Cohnella)
Projected from a reference pathway through KEGG orthologs, so not all of it need apply to this organism.
Class: Metabolism > Metabolism of other amino acids

Reactions:
* L-Selenocysteine => L-Alanine + Hydrogen selenide. L-Selenocysteine + Reduced acceptor <=> Hydrogen selenide + L-Alanine + Acceptor (R03599, EC 4.4.1.16). Catalysed by cysteine desulfurase / selenocysteine lyase: EAV92_12275.
* Hydrogen selenide => Selenophosphoric acid. ATP + Hydrogen selenide + H2O <=> AMP + Selenophosphoric acid + Orthophosphate (R03595, EC 2.7.9.3). Catalysed by selenide, water dikinase: selD (EAV92_06540).
* Selenate => Adenylyl selenate. ATP + Selenate <=> Diphosphate + Adenylyl selenate (R04929, EC 2.7.7.4). Catalysed by sulfate adenylyltransferase: sat (EAV92_16475).
* L-Selenocysteine => L-Selenocystathionine. O-Phosphorylhomoserine + L-Selenocysteine <=> L-Selenocystathionine + Orthophosphate (R04944, EC 2.5.1.48). Catalysed by cystathionine gamma-synthase: EAV92_13925.
* L-Selenocystathionine => Selenohomocysteine. L-Selenocystathionine + H2O <=> Selenohomocysteine + Ammonia + Pyruvate (R04941, EC 4.4.1.13). Catalysed by cysteine-S-conjugate beta-lyase: EAV92_13920.
* Selenohomocysteine => L-Selenomethionine. Selenohomocysteine + 5-Methyltetrahydropteroyltri-L-glutamate <=> L-Selenomethionine + Tetrahydropteroyltri-L-glutamate (R09365, EC 2.1.1.13, 2.1.1.14). Catalysed by 5-methyltetrahydrofolate--homocysteine methyltransferase: metH (EAV92_08465); 5-methyltetrahydropteroyltriglutamate--homocysteine methyltransferase: EAV92_18745; methionine synthase / methylenetetrahydrofolate reductase (NADH): EAV92_04550.
* L-Selenomethionine => Selenomethionyl-tRNA(Met). ATP + L-Selenomethionine + tRNA(Met) <=> AMP + Diphosphate + Selenomethionyl-tRNA(Met) (R04773, EC 6.1.1.10). Catalysed by methionyl-tRNA synthetase: metG (EAV92_09930).
* L-Selenocysteine => L-Selenocystathionine. O-Succinyl-L-homoserine + L-Selenocysteine <=> L-Selenocystathionine + Succinate (R04946, EC 2.5.1.48). Catalysed by cystathionine gamma-synthase: EAV92_13925.
* Selenite => Hydrogen selenide. Hydrogen selenide + 3 NADP+ + 3 H2O <=> Selenite + 3 NADPH + 5 H+ (R03596, EC 1.8.1.9). Catalysed by thioredoxin reductase (NADPH): EAV92_15155, trxB (EAV92_20585).
* Methylselenic acid => Methaneselenol. 2 NADPH + 2 H+ + Methylselenic acid <=> 2 NADP+ + 2 H2O + Methaneselenol (R09372, EC 1.8.1.9). Catalysed by thioredoxin reductase (NADPH): EAV92_15155, trxB.
